Pathway: Ether lipid metabolism - Campylobacter avium
KEGG pathway cavi00565
Organism: Campylobacter avium (Prokaryotes > Bacteria > Campylobacterota > Campylobacter)
The steps and any description are KEGG's general ones. This genome's genes are matched to them by orthology.
Class: Metabolism > Lipid metabolism

## Reactions
* O-1-Alk-1-enyl-2-acyl-sn-glycero-3-phosphoethanolamine => 1-(1-Alkenyl)-sn-glycero-3-phosphoethanolamine. O-1-Alk-1-enyl-2-acyl-sn-glycero-3-phosphoethanolamine + H2O <=> 1-(1-Alkenyl)-sn-glycero-3-phosphoethanolamine + Carboxylate (R07379, EC 3.1.1.4). Catalysed by phospholipase A1/A2: pldA (CAV_1171).
* 1-Radyl-2-acyl-sn-glycero-3-phosphocholine => 1-Organyl-2-lyso-sn-glycero-3-phosphocholine. 1-Radyl-2-acyl-sn-glycero-3-phosphocholine + H2O <=> 1-Organyl-2-lyso-sn-glycero-3-phosphocholine + Carboxylate (R07387, EC 3.1.1.4). Catalysed by phospholipase A1/A2: pldA.
